L-lysine degradation via saccharopine pathway in Vibrio ordalii FS-238

Class: Amino-acid degradation. Proteins placed by automatic annotation (unreviewed entries).

Sub-pathway: glutaryl-CoA from L-lysine
Step 6 of 6: dihydrolipoyllysine-residue succinyltransferase (EC 2.3.1.61). Genes: A1QS_04825 (A0A853R2B5)
  N(6)-[(R)-dihydrolipoyl]-L-lysyl-[protein] + succinyl-CoA = N(6)-[(R)-S(8)-succinyldihydrolipoyl]-L-lysyl-[protein] + CoA [RHEA:15213]
